Biosynthesis of unsaturated fatty acids - Streptomyces harbinensis
KEGG pathway shar01040
Organism: Streptomyces harbinensis (Prokaryotes > Bacteria > Actinomycetota > Streptomyces)
Derived from the reference map by orthology, which does not show that the pathway is active here.
Only part of this genome's gene assignments is listed here.
Class: Metabolism > Lipid metabolism

Reactions
* Palmitoyl-CoA => Hexadecanoic acid. Palmitoyl-CoA + H2O <=> CoA + Hexadecanoic acid (R01274, EC 3.1.2.20). Catalysed by acyl-CoA thioesterase II: tesB (HUT13_18960).
* Octadecanoyl-[acyl-carrier protein] => Oleoyl-[acyl-carrier protein]. Octadecanoyl-[acyl-carrier protein] + 2 Reduced ferredoxin + Oxygen + 2 H+ <=> Oleoyl-[acyl-carrier protein] + 2 Oxidized ferredoxin + 2 H2O (R03370, EC 1.14.19.2). Catalysed by acyl-[acyl-carrier protein] desaturase: HUT13_01625, HUT13_25425.
* Stearoyl-CoA => Oleoyl-CoA. Stearoyl-CoA + 2 Ferrocytochrome b5 + Oxygen + 2 H+ <=> Oleoyl-CoA + 2 Ferricytochrome b5 + 2 H2O (R02222, EC 1.14.19.1). Catalysed by stearoyl-CoA desaturase (Delta-9 desaturase): HUT13_08425, HUT13_10745.
* Palmitoyl-CoA => Palmitoleoyl-CoA. Palmitoyl-CoA + 2 Ferrocytochrome b5 + Oxygen + 2 H+ <=> Palmitoleoyl-CoA + 2 Ferricytochrome b5 + 2 H2O (R12173, EC 1.14.19.1). Catalysed by stearoyl-CoA desaturase (Delta-9 desaturase): HUT13_08425, HUT13_10745.
